Pathway: Ascorbate and aldarate metabolism - Lutra lutra (Eurasian river otter)
KEGG pathway llv00053
Organism: Lutra lutra (Eurasian river otter) (Eukaryotes > Animals > Mammals > Carnivora)
Projected from a reference pathway through KEGG orthologs, so not all of it need apply to this organism.
Class: Metabolism > Carbohydrate metabolism

## Ascorbate biosynthesis, animals, glucose-1P => ascorbate (module M00129, complete in this genome)
1) D-Glucose 1-phosphate => UDP-glucose. UTP + D-Glucose 1-phosphate <=> Diphosphate + UDP-glucose (R00289, EC 2.7.7.9). Catalysed by UTP--glucose-1-phosphate uridylyltransferase: UGP2 (125109472).
2) UDP-glucose => UDP-glucuronate. UDP-glucose + H2O + 2 NAD+ <=> UDP-glucuronate + 2 NADH + 2 H+ (R00286, EC 1.1.1.22). Catalysed by UDPglucose 6-dehydrogenase: UGDH (125093653).
3) UDP-glucuronate <=> beta-D-Glucuronoside. UDP-glucuronate + ROH <=> UDP + beta-D-Glucuronoside (R01383, EC 2.4.1.17). Catalysed by glucuronosyltransferase: 125093784, 125093785, 125095234.
4) beta-D-Glucuronoside => D-Glucuronate. H2O + beta-D-Glucuronoside <=> D-Glucuronate + Alcohol (R01478, EC 3.2.1.31). Catalysed by beta-glucuronidase: GUSB (125090150); klotho: KL (125096295).
5) D-Glucuronate <=> L-Gulonate. L-Gulonate + NADP+ <=> D-Glucuronate + NADPH + H+ (R01481, EC 1.1.1.2). Catalysed by alcohol dehydrogenase (NADP+): AKR1A1 (125098752).
6) L-Gulonate <=> L-Gulono-1,4-lactone. L-Gulono-1,4-lactone + H2O <=> L-Gulonate (R02933, EC 3.1.1.17). Catalysed by gluconolactonase: RGN (125091403).
7) L-Gulono-1,4-lactone => Ascorbate. L-Gulono-1,4-lactone + Oxygen <=> L-xylo-Hexulonolactone + Hydrogen peroxide (R03184, EC 1.1.3.8). Catalysed by L-gulonolactone oxidase: 125092970. Then: Ascorbate <=> L-xylo-Hexulonolactone (R00647). Non-enzymatic. Alternatively: L-Gulono-1,4-lactone + Oxygen <=> Ascorbate + Hydrogen peroxide (R10053, EC 1.1.3.8). Catalysed by L-gulonolactone oxidase: 125092970.

## Further reactions
myo-Inositol => D-Glucuronate. myo-Inositol + Oxygen <=> D-Glucuronate + H2O (R01184, EC 1.13.99.1). Catalysed by inositol oxygenase: MIOX (125107920).
L-Galactose => L-Galactono-1,4-lactone. L-Galactose + NAD+ <=> L-Galactono-1,4-lactone + NADH + H+ (R07675, EC 1.1.1.122). Catalysed by D-threo-aldose 1-dehydrogenase: HSD17B14 (125089079).
UDP-glucuronate => D-Glucuronate. UDP-glucuronate + H2O <=> UDP + D-Glucuronate (R08615, EC 2.4.1.17). Catalysed by glucuronosyltransferase: 125093784, 125093785, 125095234.
D-Glucuronolactone <=> D-Glucarate. D-Glucuronolactone + NAD+ + 2 H2O <=> D-Glucarate + NADH + H+ (R02957, EC 1.2.1.3). Catalysed by aldehyde dehydrogenase (NAD+): ALDH2 (125082575), ALDH1B1 (125084014), 125084045, ALDH3A2 (125086830), 125088409, ALDH16A1 (125089050); aldehyde dehydrogenase family 9 member A1: ALDH9A1 (125086052); aldehyde dehydrogenase family 7 member A1: ALDH7A1 (125100356).
2,5-Dioxopentanoate <=> 2-Oxoglutarate. 2,5-Dioxopentanoate + NADP+ + H2O <=> 2-Oxoglutarate + NADPH + H+ (R00264, EC 1.2.1.3). Catalysed by aldehyde dehydrogenase (NAD+): ALDH2, ALDH1B1, 125084045, ALDH3A2, 125088409, ALDH16A1.

## Modules complete in this genome
Ascorbate biosynthesis, animals, glucose-1P => ascorbate (M00129)
